Organism: Acidiplasma cupricumulans. Proteins placed by automatic annotation (unreviewed entries).

Sub-pathway: GMP from XMP (L-Gln route)
Step 1 of 1: GMP synthase (glutamine-hydrolyzing) (EC 6.3.5.2). Genes: guaAB (AOG55_01385, A0A0Q0RG84)
  XMP + L-glutamine + ATP + H2O = GMP + L-glutamate + AMP + diphosphate + 2 H(+) [RHEA:11680]

Pathway: GMP biosynthesis (purine metabolism) in Acidiplasma cupricumulans.
